L-alanine degradation via dehydrogenase pathway in Gracilibacillus boraciitolerans JCM 21714

Class: Amino-acid degradation. Proteins placed by automatic annotation (unreviewed entries).

Sub-pathway: NH(3) and pyruvate from L-alanine
Step 1 of 1: alanine dehydrogenase (EC 1.4.1.1). Genes: JCM21714_4622 (W4VQY7)
  L-alanine + NAD(+) + H2O = pyruvate + NH4(+) + NADH + H(+) [RHEA:18405]
